Pathway: Thiamine metabolism - Takifugu flavidus (sansaifugu)
KEGG pathway tfs00730
Organism: Takifugu flavidus (sansaifugu) (Eukaryotes > Animals > Fishes > other Teleostei)
Derived from the reference map by orthology, which does not show that the pathway is active here.
Class: Metabolism > Metabolism of cofactors and vitamins

## Reactions
  Thiamin monophosphate => Thiamine. Thiamin monophosphate + H2O <=> Thiamine + Orthophosphate (R02135, EC 3.1.3.1, 3.1.3.2). Catalysed by alkaline phosphatase: alpl (130524496), alpi.1 (130528566), 130528695, alp3 (130535498); low molecular weight phosphotyrosine protein phosphatase: acp1 (130516159).
  Thiamine => Thiamin diphosphate. ATP + Thiamine <=> AMP + Thiamin diphosphate (R00619, EC 2.7.6.2). Catalysed by thiamine pyrophosphokinase: tpk1 (130513860).
  Thiamin diphosphate => Thiamin monophosphate. Thiamin diphosphate + H2O <=> Thiamin monophosphate + Orthophosphate (R00615, EC 3.6.1.15). Catalysed by nucleoside-triphosphatase: ntpcr (130534342).
  Thiamin triphosphate => Thiamin diphosphate. Thiamin triphosphate + H2O <=> Thiamin diphosphate + Orthophosphate (R00618, EC 3.6.1.28). Catalysed by thiamine-triphosphatase: thtpa (130513495).
  Thiamin diphosphate => Thiamin triphosphate. Thiamin diphosphate + ADP <=> Thiamin triphosphate + AMP (R11319, EC 2.7.4.3). Catalysed by adenylate kinase: 130515998, ak1 (130516986), ak2 (130518771), ak8 (130525894), ak4 (130529292), ak5 (130538766), ak7b (130540013).
  [Enzyme]-cysteine + L-Cysteine => [Enzyme]-S-sulfanylcysteine. [Enzyme]-cysteine + L-Cysteine <=> [Enzyme]-S-sulfanylcysteine + L-Alanine (R07460, EC 2.8.1.7). Catalysed by cysteine desulfurase: nfs1 (130523648).
